A KEGG organism pathway
Organism: Mycolicibacterium madagascariense (Prokaryotes > Bacteria > Actinomycetota > Mycolicibacterium)
Genes are placed on KEGG's reference pathway by orthology. The organism may not use every step.

[Reaction sequence 1]
(1) D-Fructose 6-phosphate => D-Glucosamine 6-phosphate. L-Glutamine + D-Fructose 6-phosphate <=> L-Glutamate + D-Glucosamine 6-phosphate (R00768, EC 2.6.1.16). Catalysed by glutamine---fructose-6-phosphate transaminase (isomerizing): MMAD_35550, glmS (MMAD_12430).
(2) D-Glucosamine 6-phosphate <=> alpha-D-Glucosamine 1-phosphate. alpha-D-Glucosamine 1-phosphate <=> D-Glucosamine 6-phosphate (R02060, EC 5.4.2.10). Catalysed by phosphoglucosamine mutase: glmM (MMAD_12220).
(3) alpha-D-Glucosamine 1-phosphate => N-Acetyl-alpha-D-glucosamine 1-phosphate. Acetyl-CoA + alpha-D-Glucosamine 1-phosphate <=> CoA + N-Acetyl-alpha-D-glucosamine 1-phosphate (R05332, EC 2.3.1.157). Catalysed by bifunctional UDP-N-acetylglucosamine pyrophosphorylase / glucosamine-1-phosphate N-acetyltransferase: glmU (MMAD_43650).
(4) N-Acetyl-alpha-D-glucosamine 1-phosphate => UDP-N-acetyl-alpha-D-glucosamine. UTP + N-Acetyl-alpha-D-glucosamine 1-phosphate <=> Diphosphate + UDP-N-acetyl-alpha-D-glucosamine (R00416, EC 2.7.7.23). Catalysed by bifunctional UDP-N-acetylglucosamine pyrophosphorylase / glucosamine-1-phosphate N-acetyltransferase: glmU.
(5) UDP-N-acetyl-alpha-D-glucosamine => UDP-N-acetyl-3-(1-carboxyvinyl)-D-glucosamine. Phosphoenolpyruvate + UDP-N-acetyl-alpha-D-glucosamine <=> UDP-N-acetyl-3-(1-carboxyvinyl)-D-glucosamine + Orthophosphate (R00660, EC 2.5.1.7). Catalysed by UDP-N-acetylglucosamine 1-carboxyvinyltransferase: murA (MMAD_40420).
(6) UDP-N-acetyl-3-(1-carboxyvinyl)-D-glucosamine => UDP-N-acetylmuramate. UDP-N-acetylmuramate + NAD+ <=> UDP-N-acetyl-3-(1-carboxyvinyl)-D-glucosamine + NADH + H+ (R03191, EC 1.3.1.98). Catalysed by UDP-N-acetylmuramate dehydrogenase: murB (MMAD_08460). Alternatively: UDP-N-acetylmuramate + NADP+ <=> UDP-N-acetyl-3-(1-carboxyvinyl)-D-glucosamine + NADPH + H+ (R03192, EC 1.3.1.98). Catalysed by UDP-N-acetylmuramate dehydrogenase: murB.

[Reaction sequence 2]
(1) alpha-D-Glucose => alpha-D-Glucose 6-phosphate. ATP + alpha-D-Glucose <=> ADP + alpha-D-Glucose 6-phosphate (R01786, EC 2.7.1.2). Catalysed by glucokinase: MMAD_10700. Alternatively: Polyphosphate + alpha-D-Glucose <=> Polyphosphate + alpha-D-Glucose 6-phosphate (R02189, EC 2.7.1.63). Catalysed by polyphosphate glucokinase: MMAD_23590.
(2) alpha-D-Glucose 6-phosphate <=> D-Glucose 1-phosphate. D-Glucose 1-phosphate <=> alpha-D-Glucose 6-phosphate (R00959, EC 5.4.2.2). Catalysed by phosphoglucomutase: pgm (MMAD_18040).
(3) D-Glucose 1-phosphate <=> UDP-glucose. UTP + D-Glucose 1-phosphate <=> Diphosphate + UDP-glucose (R00289, EC 2.7.7.9). Catalysed by UTP--glucose-1-phosphate uridylyltransferase: galU (MMAD_44760).

[Reaction sequence 3]
(1) D-Fructose 6-phosphate <=> D-Mannose 6-phosphate. D-Mannose 6-phosphate <=> D-Fructose 6-phosphate (R00772, EC 5.3.1.8). Catalysed by mannose-6-phosphate isomerase: manA (MMAD_14890).
(2) D-Mannose 6-phosphate <=> D-Mannose 1-phosphate (R01818, EC 5.4.2.8). Catalysed by phosphomannomutase: MMAD_13630, manB (MMAD_14870).
(3) D-Mannose 1-phosphate <=> GDP-mannose. GTP + D-Mannose 1-phosphate <=> Diphosphate + GDP-mannose (R00885, EC 2.7.7.13). Catalysed by mannose-1-phosphate guanylyltransferase: MMAD_14800.

[Reaction sequence 4]
(1) alpha-D-Galactose => alpha-D-Galactose 1-phosphate. ATP + alpha-D-Galactose <=> ADP + alpha-D-Galactose 1-phosphate (R01092, EC 2.7.1.6). Catalysed by galactokinase: galK (MMAD_16880).
(2) alpha-D-Galactose 1-phosphate <=> UDP-alpha-D-galactose. UDP-glucose + alpha-D-Galactose 1-phosphate <=> D-Glucose 1-phosphate + UDP-alpha-D-galactose (R00955, EC 2.7.7.12). Catalysed by UDPglucose--hexose-1-phosphate uridylyltransferase: galT (MMAD_16890).

[Reaction sequence 5]
(1) UDP-glucose <=> UDP-alpha-D-galactose (R00291, EC 5.1.3.2). Catalysed by UDP-glucose 4-epimerase: MMAD_38150, MMAD_48070, MMAD_49350, MMAD_08620.
(2) UDP-alpha-D-galactose <=> UDP-alpha-D-galactofuranose (R00505, EC 5.4.99.9). Catalysed by UDP-galactopyranose mutase: glf (MMAD_51800).

[Further reactions]
  UDP-glucose => UDP-glucuronate. UDP-glucose + H2O + 2 NAD+ <=> UDP-glucuronate + 2 NADH + 2 H+ (R00286, EC 1.1.1.22). Catalysed by UDPglucose 6-dehydrogenase: MMAD_04510.
  D-Glucosamine 6-phosphate => D-Fructose 6-phosphate. D-Glucosamine 6-phosphate + H2O <=> D-Fructose 6-phosphate + Ammonia (R00765, EC 3.5.99.6). Catalysed by glucosamine-6-phosphate deaminase: nagB (MMAD_17810).
  N-Acetyl-D-glucosamine 6-phosphate => D-Glucosamine 6-phosphate. N-Acetyl-D-glucosamine 6-phosphate + H2O <=> D-Glucosamine 6-phosphate + Acetate (R02059, EC 3.5.1.25). Catalysed by N-acetylglucosamine-6-phosphate deacetylase: nagA (MMAD_17820).
  N-Acetyl-D-glucosamine => N-Acetyl-D-glucosamine 6-phosphate. Protein N(pi)-phospho-L-histidine + N-Acetyl-D-glucosamine <=> Protein histidine + N-Acetyl-D-glucosamine 6-phosphate (R05199, EC 2.7.1.193). Catalysed by sugar PTS system EIIA component: MMAD_17800; N-acetylglucosamine PTS system EIICBA or EIICB component: MMAD_17790.
  D-Glucosaminide => D-Glucosamine. D-Glucosamine + D-Glucosaminide <=> D-Glucosaminide + H2O (R01966, EC 3.2.1.165). Catalysed by exo-1,4-beta-D-glucosaminidase: MMAD_29410.
  Chitobiose => N-Acetyl-D-glucosamine. Chitobiose + H2O <=> 2 N-Acetyl-D-glucosamine (R00022, EC 3.2.1.52). Catalysed by beta-N-acetylhexosaminidase: MMAD_05370.
  N-Acetylmuramate => N-Acetylmuramic acid 6-phosphate. N-Acetylmuramate + Protein N(pi)-phospho-L-histidine <=> N-Acetylmuramic acid 6-phosphate + Protein histidine (R08559, EC 2.7.1.192). Catalysed by sugar PTS system EIIA component: MMAD_17800.
  alpha-D-Glucose 6-phosphate <=> beta-D-Fructose 6-phosphate (R02740, EC 5.3.1.9). Catalysed by glucose-6-phosphate isomerase: pgi (MMAD_45190).
  alpha-D-Glucose 6-phosphate <=> D-Fructose 6-phosphate (R13199, EC 5.3.1.9). Catalysed by glucose-6-phosphate isomerase: pgi.
  D-Glucose 1-phosphate <=> ADP-glucose. ATP + D-Glucose 1-phosphate <=> Diphosphate + ADP-glucose (R00948, EC 2.7.7.27). Catalysed by glucose-1-phosphate adenylyltransferase: glgC (MMAD_41610).
  UDP-L-arabinose <=> UDP-L-arabinofuranose (R09009, EC 5.4.99.9). Catalysed by UDP-galactopyranose mutase: glf.
  D-Fructose => D-Fructose 6-phosphate. ATP + D-Fructose <=> ADP + D-Fructose 6-phosphate (R00760, EC 2.7.1.4). Catalysed by fructokinase: MMAD_45480.
  D-Glucose => alpha-D-Glucose 6-phosphate. Protein N(pi)-phospho-L-histidine + D-Glucose <=> Protein histidine + alpha-D-Glucose 6-phosphate (R02738, EC 2.7.1.199). Catalysed by sugar PTS system EIIA component: MMAD_17800.

[Other genes on the map]
  MMAD_14420: UDP-N-acetyl-D-mannosamine dehydrogenase [K02472; EC 1.1.1.336]
  MMAD_48090: N-acetyltransferase [K13018; EC 2.3.1.201]

Name of this pathway: Amino sugar and nucleotide sugar metabolism - Mycolicibacterium madagascariense
KEGG pathway mmag00520
Class: Metabolism > Glycan biosynthesis and metabolism

[Modules complete in this genome]
  UDP-Glc biosynthesis, Glc => UDP-Glc (M00549)
  UDP-Gal biosynthesis, Gal => UDP-Gal (M00554)
  UDP-GlcNAc biosynthesis, prokaryotes, Fru-6P => UDP-GlcNAc (M00909)
  UDP-MurNAc biosynthesis, Fru-6P => UDP-MurNAc (M00995)
  UDP-Galf biosynthesis, UDP-Glc => UDP-Galf (M01004)
  GDP-Man biosynthesis, Fru-6P => GDP-Man (M01000)
